UMP biosynthesis via de novo pathway in Stygiolobus azoricus

Class: Pyrimidine metabolism. Proteins placed by automatic annotation (unreviewed entries).

Sub-pathway: (S)-dihydroorotate from bicarbonate
Step 1 of 3: carbamoyl-phosphate synthase (glutamine-hydrolyzing) (EC 6.3.5.5); glutaminase (EC 3.5.1.2). Genes: carA (D1868_05485, A0A650CNQ9)
  hydrogencarbonate + L-glutamine + 2 ATP + H2O = carbamoyl phosphate + L-glutamate + 2 ADP + phosphate + 2 H(+) [RHEA:18633]
  L-glutamine + H2O = L-glutamate + NH4(+) [RHEA:15889]
Step 1 of 3: carbamoyl-phosphate synthase (glutamine-hydrolyzing) (EC 6.3.5.5); carbamoyl-phosphate synthase (ammonia) (EC 6.3.4.16). Genes: carB (D1868_05490, A0A650CNQ2)
  hydrogencarbonate + L-glutamine + 2 ATP + H2O = carbamoyl phosphate + L-glutamate + 2 ADP + phosphate + 2 H(+) [RHEA:18633]
  hydrogencarbonate + NH4(+) + 2 ATP = carbamoyl phosphate + 2 ADP + phosphate + 2 H(+) [RHEA:18029]
Step 2 of 3: aspartate carbamoyltransferase (EC 2.1.3.2). Genes: pyrB (D1868_05360, A0A650CPQ2)
  carbamoyl phosphate + L-aspartate = N-carbamoyl-L-aspartate + phosphate + H(+) [RHEA:20013]

Sub-pathway: UMP from orotate
Step 1 of 2: orotate phosphoribosyltransferase (EC 2.4.2.10). Genes: pyrE (D1868_05365, A0A650CNV2)
  orotidine 5'-phosphate + diphosphate = orotate + 5-phospho-alpha-D-ribose 1-diphosphate [RHEA:10380]

Not placed at a step:
Member. Genes: pyrD (D1868_05340, A0A650CNP3)
  (S)-dihydroorotate + A = orotate + AH2 [RHEA:18073]
Other members. Genes: D1868_05370 (A0A650CNQ8)
